IMP biosynthesis via de novo pathway in Hymenobacter gummosus

Class: Purine metabolism. Proteins placed by automatic annotation (unreviewed entries).

Sub-pathway: IMP from 5-formamido-1-(5-phospho-D-ribosyl)imidazole-4-carboxamide
Step 1 of 1: IMP cyclohydrolase (EC 3.5.4.10); phosphoribosylaminoimidazolecarboxamide formyltransferase (EC 2.1.2.3). Genes: purH (EJV47_26850, A0A431TV22)
  IMP + H2O = 5-formamido-1-(5-phospho-D-ribosyl)imidazole-4-carboxamide [RHEA:18445]
  (6R)-10-formyltetrahydrofolate + 5-amino-1-(5-phospho-beta-D-ribosyl)imidazole-4-carboxamide = 5-formamido-1-(5-phospho-D-ribosyl)imidazole-4-carboxamide + (6S)-5,6,7,8-tetrahydrofolate [RHEA:22192]

Sub-pathway: N(1)-(5-phospho-D-ribosyl)glycinamide from 5-phospho-alpha-D-ribose 1-diphosphate
Step 1 of 2: amidophosphoribosyltransferase (EC 2.4.2.14). Genes: purF (EJV47_13005, A0A431U335)
  5-phospho-beta-D-ribosylamine + L-glutamate + diphosphate = 5-phospho-alpha-D-ribose 1-diphosphate + L-glutamine + H2O [RHEA:14905]
Step 2 of 2: phosphoribosylamine--glycine ligase (EC 6.3.4.13). Genes: purD (EJV47_13015, A0A3S0H561)
  5-phospho-beta-D-ribosylamine + glycine + ATP = N(1)-(5-phospho-beta-D-ribosyl)glycinamide + ADP + phosphate + H(+) [RHEA:17453]

Sub-pathway: N(2)-formyl-N(1)-(5-phospho-D-ribosyl)glycinamide from N(1)-(5-phospho-D-ribosyl)glycinamide (10-formyl THF route)
Step 1 of 1: phosphoribosylglycinamide formyltransferase 1 (EC 2.1.2.2). Genes: purN (EJV47_13010, A0A3S0JH95)
  N(1)-(5-phospho-beta-D-ribosyl)glycinamide + (6R)-10-formyltetrahydrofolate = N(2)-formyl-N(1)-(5-phospho-beta-D-ribosyl)glycinamide + (6S)-5,6,7,8-tetrahydrofolate + H(+) [RHEA:15053]

Sub-pathway: 5-amino-1-(5-phospho-D-ribosyl)imidazole from N(2)-formyl-N(1)-(5-phospho-D-ribosyl)glycinamide
Step 1 of 2: phosphoribosylformylglycinamidine synthase (EC 6.3.5.3). Genes: purL (EJV47_13040, A0A3S0JE62)
  N(2)-formyl-N(1)-(5-phospho-beta-D-ribosyl)glycinamide + L-glutamine + ATP + H2O = 2-formamido-N(1)-(5-O-phospho-beta-D-ribosyl)acetamidine + L-glutamate + ADP + phosphate + H(+) [RHEA:17129]
Step 2 of 2: phosphoribosylformylglycinamidine cyclo-ligase (EC 6.3.3.1). Genes: EJV47_13000 (A0A3S0JH54)
  2-formamido-N(1)-(5-O-phospho-beta-D-ribosyl)acetamidine + ATP = 5-amino-1-(5-phospho-beta-D-ribosyl)imidazole + ADP + phosphate + H(+) [RHEA:23032]

Sub-pathway: 5-amino-1-(5-phospho-D-ribosyl)imidazole-4-carboxylate from 5-amino-1-(5-phospho-D-ribosyl)imidazole (N5-CAIR route)
Step 1 of 2: 5-(carboxyamino)imidazole ribonucleotide synthase (EC 6.3.4.18). Genes: purK (EJV47_01190, A0A3S0JKG8)
  5-amino-1-(5-phospho-beta-D-ribosyl)imidazole + hydrogencarbonate + ATP = 5-carboxyamino-1-(5-phospho-D-ribosyl)imidazole + ADP + phosphate + 2 H(+) [RHEA:19317]
Step 2 of 2: 5-(carboxyamino)imidazole ribonucleotide mutase (EC 5.4.99.18). Genes: purE (EJV47_01195, A0A3S0H8H6), purE (EJV47_22290, A0A431TXK3)
  5-carboxyamino-1-(5-phospho-D-ribosyl)imidazole + H(+) = 5-amino-1-(5-phospho-D-ribosyl)imidazole-4-carboxylate [RHEA:13193]

Sub-pathway: 5-amino-1-(5-phospho-D-ribosyl)imidazole-4-carboxamide from 5-amino-1-(5-phospho-D-ribosyl)imidazole-4-carboxylate
Step 1 of 2: phosphoribosylaminoimidazolesuccinocarboxamide synthase (EC 6.3.2.6). Genes: purC (EJV47_13030, A0A431U376)
  5-amino-1-(5-phospho-D-ribosyl)imidazole-4-carboxylate + L-aspartate + ATP = (2S)-2-[5-amino-1-(5-phospho-beta-D-ribosyl)imidazole-4-carboxamido]succinate + ADP + phosphate + 2 H(+) [RHEA:22628]
Step 2 of 2: adenylosuccinate lyase (EC 4.3.2.2). Genes: EJV47_18550 (A0A3S0JFH4)
  N(6)-(1,2-dicarboxyethyl)-AMP = fumarate + AMP [RHEA:16853]
  (2S)-2-[5-amino-1-(5-phospho-beta-D-ribosyl)imidazole-4-carboxamido]succinate = 5-amino-1-(5-phospho-beta-D-ribosyl)imidazole-4-carboxamide + fumarate [RHEA:23920]
